Organism: Citrus clementina
Source: MapMan bin assignment (PLAZA 5.0)

Genes assigned to this bin (1):
- LOC18052589 (citrate synthase, glyoxysomal)

MapMan bin: Lipid metabolism > lipid degradation > fatty acid degradation > glyoxylate cycle > citrate synthase
Identifier: 5.7.3.6.1
Parent bin: Lipid metabolism > lipid degradation > fatty acid degradation > glyoxylate cycle
